UDP-alpha-D-glucuronate biosynthesis in Cedecea lapagei

Class: Nucleotide-sugar biosynthesis. Proteins placed by automatic annotation (unreviewed entries).

Sub-pathway: UDP-alpha-D-glucuronate from UDP-alpha-D-glucose
Step 1 of 1: UDP-glucose 6-dehydrogenase (EC 1.1.1.22). Genes: tuaD (NCTC11466_01954, A0A447V1F1)
  UDP-alpha-D-glucose + 2 NAD(+) + H2O = UDP-alpha-D-glucuronate + 2 NADH + 3 H(+) [RHEA:23596]
